# beta-Alanine metabolism - Aliarcobacter faecis
KEGG pathway afc00410
Organism: Aliarcobacter faecis (Prokaryotes > Bacteria > Campylobacterota > Aliarcobacter)
Genes are placed on KEGG's reference pathway by orthology. The organism may not use every step.
Class: Metabolism > Metabolism of other amino acids

Reactions
- beta-Alanine => Pantothenate. ATP + (R)-Pantoate + beta-Alanine <=> AMP + Diphosphate + Pantothenate (R02473, EC 6.3.2.1). Catalysed by pantoate--beta-alanine ligase: panC (AFAEC_2054).
- L-Aspartate => beta-Alanine. L-Aspartate <=> beta-Alanine + CO2 (R00489, EC 4.1.1.11). Catalysed by aspartate 1-decarboxylase: panD (AFAEC_0510).
